EMBL GEMs Azospirillum halopraeferens DSM 3675: Transport, extracellular
Organism: Azospirillum halopraeferens DSM 3675
22 reactions and 12 genes.
The model file names no subsystems; reactions are grouped by the subsystem or pathway that their identifiers have in BiGG, VMH, KEGG or MetaCyc, so a group may be only a fragment of its pathway.

- Acetaldehyde [extracellular space] ⇌ Acetaldehyde [cytosol]. Acetaldehyde reversible transport, spontaneous (no gene).
- Adenine [extracellular space] + H+ [extracellular space] → Adenine [cytosol] + H+ [cytosol]. Adenine transport in via proton symport, encoded by WP_029010496.1.
- Benzoate [extracellular space] ⇌ Benzoate [cytosol]. Benzoate transport (diffusion), spontaneous (no gene).
- Choline [extracellular space] + H+ [extracellular space] ⇌ Choline [cytosol] + H+ [cytosol]. Choline transport via proton symport, encoded by WP_035692380.1.
- Succinate [cytosol] + Citrate [extracellular space] → Citrate [cytosol] + Succinate [extracellular space]. Citrate transport via succinate antiport, no gene assigned.
- CO2 [extracellular space] ⇌ CO2 [cytosol]. CO2 transporter via diffusion, spontaneous (no gene).
- Deoxycytidine [extracellular space] + H+ [extracellular space] → Deoxycytidine [cytosol] + H+ [cytosol]. Deoxycytidine transport in via proton symport, no gene assigned.
- H+ [extracellular space] + D-Lactate [extracellular space] ⇌ H+ [cytosol] + D-Lactate [cytosol]. D lactate transport via proton symport, encoded by WP_029008211.1 or WP_029009353.1.
- Formate [extracellular space] ⇌ Formate [cytosol]. Formate transport via diffusion, encoded by WP_084536851.1.
- Glycolate [extracellular space] + H+ [extracellular space] ⇌ Glycolate [cytosol] + H+ [cytosol]. Glycolate transport via proton symport, reversible, encoded by WP_029008211.1.
- Guanine [extracellular space] + H+ [extracellular space] → Guanine [cytosol] + H+ [cytosol]. Guanine reversible transport via proton symport, encoded by WP_029010496.1.
- H2O [extracellular space] ⇌ H2O [cytosol]. H2O transport via diffusion, spontaneous (no gene).
- Hydrogen sulfide [extracellular space] ⇌ Hydrogen sulfide [cytosol]. H2St, spontaneous (no gene).
- H+ [extracellular space] + L-Idonate [extracellular space] ⇌ H+ [cytosol] + L-Idonate [cytosol]. L-idonate transport via proton symport, reversible (EC 3.6.3), no gene assigned.
- H+ [extracellular space] + Potassium [extracellular space] → H+ [cytosol] + Potassium [cytosol]. Potassium reversible transport  via proton symport, encoded by WP_035692489.1 or WP_051340191.1 or WP_084536794.1.
- H+ [extracellular space] + L-Lactate [extracellular space] ⇌ H+ [cytosol] + L-Lactate [cytosol]. L lactate reversible transport via proton symport, encoded by WP_029008211.1.
- Sodium [cytosol] + H+ [extracellular space] → H+ [cytosol] + Sodium [extracellular space]. Sodium proton antiporter  HNA is 11, encoded by WP_029009227.1 or WP_084536710.1.
- Ammonium [extracellular space] ⇌ Ammonium [cytosol]. Ammonia reversible transport, encoded by WP_084536540.1 (can also be spontaneous).
- Nitric oxide [extracellular space] ⇌ Nitric oxide [cytosol]. NO transport (diffusion), no gene assigned.
- O2 [extracellular space] ⇌ O2 [cytosol]. O2 transport  diffusion, spontaneous (no gene).
- 2 Sodium [extracellular space] + Sulfate [extracellular space] → 2 Sodium [cytosol] + Sulfate [cytosol]. SO4t4 2, encoded by WP_029007159.1.
- Spermidine [cytosol] + H+ [extracellular space] → H+ [cytosol] + Spermidine [extracellular space]. Spermidine transport out via proton antiport, no gene assigned.